Organism: Gossypium schwendimanii. Proteins placed by automatic annotation (unreviewed entries).

Sub-pathway: (S)-tetrahydrodipicolinate from L-aspartate
Step 1 of 4: aspartate kinase (EC 2.7.2.4); homoserine dehydrogenase (EC 1.1.1.3). Genes: Goshw_008639 (A0A7J9L1Q8)
  L-aspartate + ATP = 4-phospho-L-aspartate + ADP [RHEA:23776]
  L-homoserine + NADP(+) = L-aspartate 4-semialdehyde + NADPH + H(+) [RHEA:15761]
Step 3 of 4: 4-hydroxy-tetrahydrodipicolinate synthase (EC 4.3.3.7). Genes: Goshw_006184 (A0A7J9L188), Goshw_026582 (A0A7J9LYG1)
  L-aspartate 4-semialdehyde + pyruvate = (2S,4S)-4-hydroxy-2,3,4,5-tetrahydrodipicolinate + H2O + H(+) [RHEA:34171]

Sub-pathway: DL-2,6-diaminopimelate from LL-2,6-diaminopimelate
Step 1 of 1: diaminopimelate epimerase (EC 5.1.1.7). Genes: Goshw_012377 (A0A7J9M3C5)
  (2S,6S)-2,6-diaminopimelate = meso-2,6-diaminopimelate [RHEA:15393]

Pathway: L-lysine biosynthesis via DAP pathway (amino-acid biosynthesis) in Gossypium schwendimanii.
